Organism: Corynebacterium tuscaniense. Proteins placed by automatic annotation (unreviewed entries).

Member: D-alanine--D-alanine ligase (EC 6.3.2.4). Genes: ddl (CJ203_02290, A0A2N6T7H2)
  2 D-alanine + ATP = D-alanyl-D-alanine + ADP + phosphate + H(+) [RHEA:11224]
Member: UDP-N-acetylmuramate dehydrogenase (EC 1.3.1.98). Genes: murB (CJ203_08360, A0A2N6T3T7)
  UDP-N-acetyl-alpha-D-muramate + NADP(+) = UDP-N-acetyl-3-O-(1-carboxyvinyl)-alpha-D-glucosamine + NADPH + H(+) [RHEA:12248]
Member: glutamate racemase (EC 5.1.1.3). Genes: murI (CJ203_00525, A0A2N6T7U6)
  L-glutamate = D-glutamate [RHEA:12813]
Member: UDP-N-acetylmuramoyl-L-alanine--D-glutamate ligase (EC 6.3.2.9). Genes: murD (CJ203_05660, A0A2N6T5A9)
  UDP-N-acetyl-alpha-D-muramoyl-L-alanine + D-glutamate + ATP = UDP-N-acetyl-alpha-D-muramoyl-L-alanyl-D-glutamate + ADP + phosphate + H(+) [RHEA:16429]
Member: UDP-N-acetylglucosamine 1-carboxyvinyltransferase (EC 2.5.1.7). Genes: murA (CJ203_03475, A0A2N6T6Z0)
  phosphoenolpyruvate + UDP-N-acetyl-alpha-D-glucosamine = UDP-N-acetyl-3-O-(1-carboxyvinyl)-alpha-D-glucosamine + phosphate [RHEA:18681]
Member: UDP-N-acetylmuramate--L-alanine ligase (EC 6.3.2.8). Genes: murC (CJ203_05645, A0A2N6T5A1)
  UDP-N-acetyl-alpha-D-muramate + L-alanine + ATP = UDP-N-acetyl-alpha-D-muramoyl-L-alanine + ADP + phosphate + H(+) [RHEA:23372]
Member: UDP-N-acetylmuramoyl-L-alanyl-D-glutamate--2,6-diaminopimelate ligase (EC 6.3.2.13). Genes: murE (CJ203_05675, A0A2N6T5A3)
  UDP-N-acetyl-alpha-D-muramoyl-L-alanyl-D-glutamate + meso-2,6-diaminopimelate + ATP = UDP-N-acetyl-alpha-D-muramoyl-L-alanyl-gamma-D-glutamyl-meso-2,6-diaminopimelate + ADP + phosphate + H(+) [RHEA:23676]
Member: peptidoglycan glycosyltransferase (EC 2.4.99.28). Genes: CJ203_05655 (A0A2N6T5E7), CJ203_04100 (A0A2N6T6A0)
  [GlcNAc-(1->4)-Mur2Ac(oyl-L-Ala-gamma-D-Glu-L-Lys-D-Ala-D-Ala)](n)-di-trans,octa-cis-undecaprenyl diphosphate + beta-D-GlcNAc-(1->4)-Mur2Ac(oyl-L-Ala-gamma-D-Glu-L-Lys-D-Ala-D-Ala)-di-trans,octa-cis-undecaprenyl diphosphate = [GlcNAc-(1->4)-Mur2Ac(oyl-L-Ala-gamma-D-Glu-L-Lys-D-Ala-D-Ala)](n+1)-di-trans,octa-cis-undecaprenyl diphosphate + di-trans,octa-cis-undecaprenyl diphosphate + H(+) [RHEA:23708]
Member: UDP-N-acetylmuramoyl-tripeptide--D-alanyl-D-alanine ligase (EC 6.3.2.10). Genes: murF (CJ203_05670, A0A2N6T596)
  D-alanyl-D-alanine + UDP-N-acetyl-alpha-D-muramoyl-L-alanyl-gamma-D-glutamyl-meso-2,6-diaminopimelate + ATP = UDP-N-acetyl-alpha-D-muramoyl-L-alanyl-gamma-D-glutamyl-meso-2,6-diaminopimeloyl-D-alanyl-D-alanine + ADP + phosphate + H(+) [RHEA:28374]
Member: phospho-N-acetylmuramoyl-pentapeptide-transferase (EC 2.7.8.13). Genes: mraY (CJ203_05665, A0A2N6T597)
  UDP-N-acetyl-alpha-D-muramoyl-L-alanyl-gamma-D-glutamyl-meso-2,6-diaminopimeloyl-D-alanyl-D-alanine + di-trans,octa-cis-undecaprenyl phosphate = di-trans,octa-cis-undecaprenyl diphospho-N-acetyl-alpha-D-muramoyl-L-alanyl-D-glutamyl-meso-2,6-diaminopimeloyl-D-alanyl-D-alanine + UMP [RHEA:28386]
Member: undecaprenyldiphospho-muramoylpentapeptide beta-N-acetylglucosaminyltransferase (EC 2.4.1.227). Genes: murG (CJ203_05650, A0A2N6T5A4)
  di-trans,octa-cis-undecaprenyl diphospho-N-acetyl-alpha-D-muramoyl-L-alanyl-D-glutamyl-meso-2,6-diaminopimeloyl-D-alanyl-D-alanine + UDP-N-acetyl-alpha-D-glucosamine = di-trans,octa-cis-undecaprenyl diphospho-[N-acetyl-alpha-D-glucosaminyl-(1->4)]-N-acetyl-alpha-D-muramoyl-L-alanyl-D-glutamyl-meso-2,6-diaminopimeloyl-D-alanyl-D-alanine + UDP + H(+) [RHEA:31227]
Member: lipid II isoglutaminyl synthase (glutamine-hydrolyzing) (EC 6.3.5.13); glutaminase (EC 3.5.1.2). Genes: gatD (CJ203_04630, A0A2N6T5L2)
  beta-D-GlcNAc-(1->4)-Mur2Ac(oyl-L-Ala-gamma-D-Glu-L-Lys-D-Ala-D-Ala)-di-trans,octa-cis-undecaprenyl diphosphate + L-glutamine + ATP + H2O = beta-D-GlcNAc-(1->4)-Mur2Ac(oyl-L-Ala-D-isoglutaminyl-L-Lys-D-Ala-D-Ala)-di-trans,octa-cis-undecaprenyl diphosphate + L-glutamate + ADP + phosphate + H(+) [RHEA:57928]
  L-glutamine + H2O = L-glutamate + NH4(+) [RHEA:15889]
Member: lipid II isoglutaminyl synthase (glutamine-hydrolyzing) (EC 6.3.5.13). Genes: murT (CJ203_04625, A0A2N6T5J7)
  beta-D-GlcNAc-(1->4)-Mur2Ac(oyl-L-Ala-gamma-D-Glu-L-Lys-D-Ala-D-Ala)-di-trans,octa-cis-undecaprenyl diphosphate + L-glutamine + ATP + H2O = beta-D-GlcNAc-(1->4)-Mur2Ac(oyl-L-Ala-D-isoglutaminyl-L-Lys-D-Ala-D-Ala)-di-trans,octa-cis-undecaprenyl diphosphate + L-glutamate + ADP + phosphate + H(+) [RHEA:57928]
  beta-D-GlcNAc-(1->4)-Mur2Ac(oyl-L-Ala-gamma-D-O-P-Glu-L-Lys-D-Ala-D-Ala)-di-trans,octa-cis-undecaprenyl diphosphate + NH4(+) = beta-D-GlcNAc-(1->4)-Mur2Ac(oyl-L-Ala-D-isoglutaminyl-L-Lys-D-Ala-D-Ala)-di-trans,octa-cis-undecaprenyl diphosphate + phosphate + H(+) [RHEA:57932]
  beta-D-GlcNAc-(1->4)-Mur2Ac(oyl-L-Ala-gamma-D-Glu-L-Lys-D-Ala-D-Ala)-di-trans,octa-cis-undecaprenyl diphosphate + ATP = beta-D-GlcNAc-(1->4)-Mur2Ac(oyl-L-Ala-gamma-D-O-P-Glu-L-Lys-D-Ala-D-Ala)-di-trans,octa-cis-undecaprenyl diphosphate + ADP [RHEA:59488]
Other members. Genes: CJ203_06410 (A0A2N6T4X7), CJ203_00460 (A0A2N6T7W8)

Pathway: peptidoglycan biosynthesis (cell wall biogenesis) in Corynebacterium tuscaniense.
